One subsystem of EMBL GEMs Marivita cryptomonadis CL SK44, a genome-scale metabolic model of Marivita cryptomonadis CL SK44: 18 reactions and 18 genes.
The model file names no subsystems; reactions are grouped by the subsystem or pathway that their identifiers have in BiGG, VMH, KEGG or MetaCyc, so a group may be only a fragment of its pathway.

1. 4 hydroxybenzoate NADPHoxygen oxidoreductase  3 hydroxylating, EC 1.14.13.33
   4-Hydroxybenzoate + H+ + Nicotinamide adenine dinucleotide phosphate - reduced + O2 => H2O + Nicotinamide adenine dinucleotide phosphate + 3,4-Dihydroxybenzoate  (cytosol)
   Genes: pobA

2. Protocatechuate 3 4 dioxygenase, EC 1.13.11.3
   O2 + 3,4-Dihydroxybenzoate => 2 H+ + Cis,cis-Butadiene-1,2,4-tricarboxylate  (cytosol)
   Genes: pcaH and pcaG

3. MUCCY kt, EC 5.5.1.2
   H+ + Cis,cis-Butadiene-1,2,4-tricarboxylate => 4-Carboxymuconolactone  (cytosol)
   Genes: WP_085628519.1

4. 4CMLCL kt, EC 4.1.1.44
   H+ + 4-Carboxymuconolactone => CO2 + 5-Oxo-4,5-dihydrofuran-2-acetate  (cytosol)
   Genes: pcaC

5. Mucolactone isomerase, EC 5.3.3.4
   Mucolactone <=> 5-Oxo-4,5-dihydrofuran-2-acetate  (cytosol)

6. 3-oxoadipate enol-lactone hydrolase, EC 3.1.1.24
   H2O + 5-Oxo-4,5-dihydrofuran-2-acetate => H+ + 3-Oxoadipate  (cytosol)
   Genes: pcaD or MCRY_RS06365

7. 3-oxoadipate CoA-transferase, EC 2.8.3.6
   Succinyl-CoA + 3-Oxoadipate => 3-Oxoadipyl-CoA + Succinate  (cytosol)

8. Benzoate 1,2-dioxygenase, EC 1.14.12.10
   H+ + Nicotinamide adenine dinucleotide - reduced + O2 + Benzoate => Nicotinamide adenine dinucleotide + Cis-1,2-Dihydroxycyclohexa-3,5-diene-1-carboxylate  (cytosol)
   Genes: (benB and benC) or (benA and benB and benC)

9. 1,2-dihydrodihydroxybenzoate dehydrogenase, EC 1.3.1.25
   Nicotinamide adenine dinucleotide + Cis-1,2-Dihydroxycyclohexa-3,5-diene-1-carboxylate => CO2 + Nicotinamide adenine dinucleotide - reduced + Catechol  (cytosol)
   Genes: benD

10. Catechol 1,2-dioxygenase;, EC 1.13.11.1
   O2 + Catechol => 2 H+ + Cis,cis-Muconate  (cytosol)
   Genes: MCRY_RS06355

11. Muconate cycloisomerase, EC 5.5.1.1
   H+ + Cis,cis-Muconate <=> Mucolactone  (cytosol)
   Genes: WP_085628638.1 or MCRY_RS06650

12. Feruloyl coenzyme A synthetase  AMP forming, EC 6.2.1.12
   ATP + Coenzyme A + 3,4-Dihydroxy-trans-cinnamate => AMP + Diphosphate + Caffeoyl-CoA  (cytosol)
   Genes: MCRY_RS15190

13. Enoyl CoA hydratasealdolase
   H2O + Caffeoyl-CoA => Acetyl-CoA + 3,4-dihydroxybenzaldehyde  (cytosol)

14. VNDH 3
   H2O + Nicotinamide adenine dinucleotide + 3,4-dihydroxybenzaldehyde => 2 H+ + Nicotinamide adenine dinucleotide - reduced + 3,4-Dihydroxybenzoate  (cytosol)
   Genes: WP_085632716.1

15. Feruloyl coenzyme A synthetase  AMP forming, EC 6.2.1.34
   ATP + Coenzyme A + Ferulate => AMP + Diphosphate + Feruloyl-CoA  (cytosol)
   Genes: MCRY_RS15190

16. Enoyl coa hydratasealdolase, EC 4.1.2.41
   H2O + Feruloyl-CoA => Acetyl-CoA + Vanillin  (cytosol)

17. VanillinNAD oxidoreductase, EC 1.2.1.67
   H2O + Nicotinamide adenine dinucleotide + Vanillin => 2 H+ + Nicotinamide adenine dinucleotide - reduced + Vanillate  (cytosol)
   Genes: WP_085632716.1

18. Vanillateoxygen oxidoreductase  demethylating, EC 1.14.13.82
   H+ + Nicotinamide adenine dinucleotide - reduced + O2 + Vanillate => Formaldehyde + H2O + Nicotinamide adenine dinucleotide + 3,4-Dihydroxybenzoate  (cytosol)
   Genes: MCRY_RS11355 and MCRY_RS14980

Subsystem: Aromatic Compounds Degradation, B Ketoadipate pathway